UDP-alpha-D-glucuronate biosynthesis in Phycicoccus elongatus Lp2

Class: Nucleotide-sugar biosynthesis. Proteins placed by automatic annotation (unreviewed entries).

Sub-pathway: UDP-alpha-D-glucuronate from UDP-alpha-D-glucose
Step 1 of 1: UDP-glucose 6-dehydrogenase (EC 1.1.1.22). Genes: ugd (BN10_520068, N0E015)
  UDP-alpha-D-glucose + 2 NAD(+) + H2O = UDP-alpha-D-glucuronate + 2 NADH + 3 H(+) [RHEA:23596]
